L-tryptophan biosynthesis in Thalassobaculum litoreum DSM 18839

Class: Amino-acid biosynthesis. Proteins placed by automatic annotation (unreviewed entries).

Sub-pathway: L-tryptophan from chorismate
Step 1 of 5: anthranilate synthase (EC 4.1.3.27). Genes: trpE (SAMN05660686_00293, A0A8G2BE19)
  chorismate + L-glutamine = anthranilate + pyruvate + L-glutamate + H(+) [RHEA:21732]
Step 2 of 5: anthranilate phosphoribosyltransferase (EC 2.4.2.18). Genes: trpD (SAMN05660686_04209, A0A8G2BLD5)
  N-(5-phospho-beta-D-ribosyl)anthranilate + diphosphate = 5-phospho-alpha-D-ribose 1-diphosphate + anthranilate [RHEA:11768]
Step 3 of 5: phosphoribosylanthranilate isomerase (EC 5.3.1.24). Genes: trpF (SAMN05660686_00890, A0A8G2BF18)
  N-(5-phospho-beta-D-ribosyl)anthranilate = 1-(2-carboxyphenylamino)-1-deoxy-D-ribulose 5-phosphate [RHEA:21540]
Step 4 of 5: indole-3-glycerol-phosphate synthase (EC 4.1.1.48). Genes: trpC (SAMN05660686_04210, A0A8G2BLD1)
  1-(2-carboxyphenylamino)-1-deoxy-D-ribulose 5-phosphate + H(+) = (1S,2R)-1-C-(indol-3-yl)glycerol 3-phosphate + CO2 + H2O [RHEA:23476]
Step 5 of 5: tryptophan synthase (EC 4.2.1.20). Genes: trpA (SAMN05660686_02784, A0A8G2EYR3), trpB (SAMN05660686_02783, A0A8G2F3M3)
  (1S,2R)-1-C-(indol-3-yl)glycerol 3-phosphate + L-serine = D-glyceraldehyde 3-phosphate + L-tryptophan + H2O [RHEA:10532]
